Organism: Pyronema omphalodes CBS 100304. Proteins placed by automatic annotation (unreviewed entries).

Member: pyridoxal 5'-phosphate synthase (glutamine hydrolyzing) (EC 4.3.3.6). Genes: PCON_11624 (U4L6D0)
  aldehydo-D-ribose 5-phosphate + D-glyceraldehyde 3-phosphate + L-glutamine = pyridoxal 5'-phosphate + L-glutamate + phosphate + 3 H2O + H(+) [RHEA:31507]

Pathway: pyridoxal 5'-phosphate biosynthesis (cofactor biosynthesis) in Pyronema omphalodes CBS 100304.
